L-proline biosynthesis in Magnetospirillum fulvum

Class: Amino-acid biosynthesis. Proteins placed by automatic annotation (unreviewed entries).

Sub-pathway: L-glutamate 5-semialdehyde from L-glutamate
Step 1 of 2: glutamate 5-kinase (EC 2.7.2.11). Genes: proB (SAMN04244559_02475, A0A1H6IGQ2)
  L-glutamate + ATP = L-glutamyl 5-phosphate + ADP [RHEA:14877]
Step 2 of 2: glutamate-5-semialdehyde dehydrogenase (EC 1.2.1.41). Genes: proA (SAMN04244559_02474, A0A1H6IAT0)
  L-glutamate 5-semialdehyde + phosphate + NADP(+) = L-glutamyl 5-phosphate + NADPH + H(+) [RHEA:19541]

Sub-pathway: L-proline from L-glutamate 5-semialdehyde
Step 1 of 1: pyrroline-5-carboxylate reductase (EC 1.5.1.2). Genes: proC (SAMN04244559_00499, A0A1H6GZR1)
  L-proline + NAD(+) = (S)-1-pyrroline-5-carboxylate + NADH + 2 H(+) [RHEA:14105]
  L-proline + NADP(+) = (S)-1-pyrroline-5-carboxylate + NADPH + 2 H(+) [RHEA:14109]
